# Histidine metabolism - Candidatus Blochmannia vicinus (nom. nud.)
KEGG pathway bvx00340
Organism: Candidatus Blochmannia vicinus (nom. nud.) (Prokaryotes > Bacteria > Enterobacteria > Blochmanniella)
Projected from a reference pathway through KEGG orthologs, so not all of it need apply to this organism.
Class: Metabolism > Amino acid metabolism

Histidine biosynthesis, PRPP => histidine (module M00026, partly present)
(1) 5-Phospho-alpha-D-ribose 1-diphosphate <=> 1-(5-Phospho-D-ribosyl)-ATP. 1-(5-Phospho-D-ribosyl)-ATP + Diphosphate <=> ATP + 5-Phospho-alpha-D-ribose 1-diphosphate (R01071, EC 2.4.2.17). Catalysed by ATP phosphoribosyltransferase: hisG (M9408_00660).
(2) 1-(5-Phospho-D-ribosyl)-ATP => Phosphoribosyl-AMP. 1-(5-Phospho-D-ribosyl)-ATP + H2O <=> Phosphoribosyl-AMP + Diphosphate (R04035, EC 3.6.1.31). Catalysed by phosphoribosyl-AMP cyclohydrolase / phosphoribosyl-ATP pyrophosphohydrolase: hisIE (M9408_00695).
(3) Phosphoribosyl-AMP => 5-(5-Phospho-D-ribosylaminoformimino)-1-(5-phosphoribosyl)-imidazole-4-carboxamide. Phosphoribosyl-AMP + H2O <=> 5-(5-Phospho-D-ribosylaminoformimino)-1-(5-phosphoribosyl)-imidazole-4-carboxamide (R04037, EC 3.5.4.19). Catalysed by phosphoribosyl-AMP cyclohydrolase / phosphoribosyl-ATP pyrophosphohydrolase: hisIE.
(4) 5-(5-Phospho-D-ribosylaminoformimino)-1-(5-phosphoribosyl)-imidazole-4-carboxamide <=> N-(5'-Phospho-D-1'-ribulosylformimino)-5-amino-1-(5''-phospho-D-ribosyl)-4-imidazolecarboxamide (R04640, EC 5.3.1.16). Catalysed by phosphoribosylformimino-5-aminoimidazole carboxamide ribotide isomerase: hisA (M9408_00685).
(5) N-(5'-Phospho-D-1'-ribulosylformimino)-5-amino-1-(5''-phospho-D-ribosyl)-4-imidazolecarboxamide => D-erythro-1-(Imidazol-4-yl)glycerol 3-phosphate. N-(5'-Phospho-D-1'-ribulosylformimino)-5-amino-1-(5''-phospho-D-ribosyl)-4-imidazolecarboxamide + L-Glutamine <=> D-erythro-1-(Imidazol-4-yl)glycerol 3-phosphate + 1-(5'-Phosphoribosyl)-5-amino-4-imidazolecarboxamide + L-Glutamate (R04558, EC 4.3.2.10). Catalysed by imidazole glycerol-phosphate synthase subunit HisF: hisF (M9408_00690).
(6) D-erythro-1-(Imidazol-4-yl)glycerol 3-phosphate => 3-(Imidazol-4-yl)-2-oxopropyl phosphate. D-erythro-1-(Imidazol-4-yl)glycerol 3-phosphate <=> 3-(Imidazol-4-yl)-2-oxopropyl phosphate + H2O (R03457, EC 4.2.1.19). Catalysed by imidazoleglycerol-phosphate dehydratase / histidinol-phosphatase: hisB (M9408_00675).
(7) 3-(Imidazol-4-yl)-2-oxopropyl phosphate <=> L-Histidinol phosphate. L-Histidinol phosphate + 2-Oxoglutarate <=> 3-(Imidazol-4-yl)-2-oxopropyl phosphate + L-Glutamate (R03243, EC 2.6.1.9). Catalysed by histidinol-phosphate aminotransferase: hisC (M9408_00670).
(8) L-Histidinol phosphate => L-Histidinol. L-Histidinol phosphate + H2O <=> L-Histidinol + Orthophosphate (R03013, EC 3.1.3.15). Catalysed by imidazoleglycerol-phosphate dehydratase / histidinol-phosphatase: hisB.
(9) L-Histidinol => L-Histidinal. L-Histidinol + NAD+ <=> L-Histidinal + NADH + H+ (R03012, EC 1.1.1.23). Catalysed by histidinol dehydrogenase: hisD (M9408_00665).
(10) L-Histidinal => L-Histidine. L-Histidinal + H2O + NAD+ <=> L-Histidine + NADH + H+ (R01163, EC 1.1.1.23). Catalysed by histidinol dehydrogenase: hisD.
